Tetrahydrofolate interconversion in Tsukamurella pulmonis

Class: One-carbon metabolism. Proteins placed by automatic annotation (unreviewed entries).

Member: glycine hydroxymethyltransferase (EC 2.1.2.1). Genes: glyA (SAMN04489765_1340, A0A1H1CRQ1)
  (6R)-5,10-methylene-5,6,7,8-tetrahydrofolate + glycine + H2O = (6S)-5,6,7,8-tetrahydrofolate + L-serine [RHEA:15481]
Member: methylenetetrahydrofolate reductase (NADH) (EC 1.5.1.54); methylenetetrahydrofolate reductase [NAD(P)H] (EC 1.5.1.20). Genes: SAMN04489765_2985 (A0A1H1FYH5)
  (6S)-5-methyl-5,6,7,8-tetrahydrofolate + NAD(+) = (6R)-5,10-methylene-5,6,7,8-tetrahydrofolate + NADH + H(+) [RHEA:19821]
Member: methylenetetrahydrofolate dehydrogenase (NADP(+)) (EC 1.5.1.5); methenyltetrahydrofolate cyclohydrolase (EC 3.5.4.9). Genes: folD (SAMN04489765_3676, A0A1H1GZN5)
  (6R)-5,10-methylene-5,6,7,8-tetrahydrofolate + NADP(+) = (6R)-5,10-methenyltetrahydrofolate + NADPH [RHEA:22812]
  (6R)-5,10-methenyltetrahydrofolate + H2O = (6R)-10-formyltetrahydrofolate + H(+) [RHEA:23700]
